EMBL GEMs Devosia insulae DS 56: Pyruvate metabolism
Organism: Devosia insulae DS 56
8 reactions and 9 genes.
The model file names no subsystems; reactions are grouped by the subsystem or pathway that their identifiers have in BiGG, VMH, KEGG or MetaCyc, so a group may be only a fragment of its pathway.

- Acetate + ATP ⇌ Acetyl phosphate + ADP in the cytosol. Acetate kinase (EC 2.7.2.15), no gene assigned.
- Acetate + ATP + Coenzyme A → Acetyl-CoA + AMP + Diphosphate in the cytosol. Acetyl-CoA synthetase (EC 6.2.1.1), encoded by WP_069910374.1 or WP_069910507.1 or WP_084645922.1.
- Acetol + H+ + Nicotinamide adenine dinucleotide phosphate - reduced → (S)-Propane-1,2-diol + Nicotinamide adenine dinucleotide phosphate in the cytosol. Aldose reductase (acetol), no gene assigned.
- Reduced glutathione + D-Lactaldehyde + Nicotinamide adenine dinucleotide ⇌ H+ + (R)-S-Lactoylglutathione + Nicotinamide adenine dinucleotide - reduced in the cytosol. D-Lactaldehyde NAD+ oxidoreductase (glutathione-formylating), encoded by WP_069908241.1.
- D-Lactate + Nicotinamide adenine dinucleotide ⇌ H+ + Nicotinamide adenine dinucleotide - reduced + Pyruvate in the cytosol. D-lactate dehydrogenase (EC 1.1.1.28), encoded by WP_069911335.1.
- H+ + Oxaloacetate → CO2 + Pyruvate in the cytosol. Oxaloacetate decarboxylase (EC 4.1.1.3), encoded by WP_069909282.1.
- Acetaldehyde + H+ + Nicotinamide adenine dinucleotide - reduced → Ethanol + Nicotinamide adenine dinucleotide in the cytosol. Alcohol dehydrogenase  reverse rxn  acetaldehyde   ethanol (EC 1.1.1.71), encoded by WP_069907912.1 or WP_069910617.1.
- Ethanol + Nicotinamide adenine dinucleotide ⇌ Acetaldehyde + H+ + Nicotinamide adenine dinucleotide - reduced in the cytosol. Alcohol dehydrogenase (ethanol) (EC 1.1.1.71), encoded by WP_069907912.1 or WP_069908241.1 or WP_069910617.1 or WP_069911466.1.